L-lysine biosynthesis via DAP pathway in Ferrimonas marina

Class: Amino-acid biosynthesis. Proteins placed by automatic annotation (unreviewed entries).

Sub-pathway: (S)-tetrahydrodipicolinate from L-aspartate
Step 1 of 4: aspartate kinase (EC 2.7.2.4). Genes: SAMN02745129_4731 (A0A1M5Z624), SAMN02745129_0583 (A0A1M5ZTV1)
  L-aspartate + ATP = 4-phospho-L-aspartate + ADP [RHEA:23776]
Step 1 of 4: aspartate kinase (EC 2.7.2.4); homoserine dehydrogenase (EC 1.1.1.3). Genes: SAMN02745129_3817 (A0A1M5XZ15)
  L-aspartate + ATP = 4-phospho-L-aspartate + ADP [RHEA:23776]
  L-homoserine + NAD(+) = L-aspartate 4-semialdehyde + NADH + H(+) [RHEA:15757]
  L-homoserine + NADP(+) = L-aspartate 4-semialdehyde + NADPH + H(+) [RHEA:15761]
Step 1 of 4: aspartate kinase (EC 2.7.2.4); homoserine dehydrogenase (EC 1.1.1.3). Genes: SAMN02745129_3057 (A0A1M5VY15)
  L-aspartate + ATP = 4-phospho-L-aspartate + ADP [RHEA:23776]
  L-homoserine + NADP(+) = L-aspartate 4-semialdehyde + NADPH + H(+) [RHEA:15761]
  L-homoserine + NAD(+) = L-aspartate 4-semialdehyde + NADH + H(+) [RHEA:15757]
Step 2 of 4: aspartate-semialdehyde dehydrogenase (EC 1.2.1.11). Genes: asd (SAMN02745129_3980, A0A1M5Y9K7)
  L-aspartate 4-semialdehyde + phosphate + NADP(+) = 4-phospho-L-aspartate + NADPH + H(+) [RHEA:24284]
Step 3 of 4: 4-hydroxy-tetrahydrodipicolinate synthase (EC 4.3.3.7). Genes: dapA (SAMN02745129_1594, A0A1M5RG54)
  L-aspartate 4-semialdehyde + pyruvate = (2S,4S)-4-hydroxy-2,3,4,5-tetrahydrodipicolinate + H2O + H(+) [RHEA:34171]
Step 4 of 4: 4-hydroxy-tetrahydrodipicolinate reductase (EC 1.17.1.8). Genes: dapB (SAMN02745129_2695, A0A1M5VBN5)
  (S)-2,3,4,5-tetrahydrodipicolinate + NADP(+) + H2O = (2S,4S)-4-hydroxy-2,3,4,5-tetrahydrodipicolinate + NADPH + H(+) [RHEA:35331]
  (S)-2,3,4,5-tetrahydrodipicolinate + NAD(+) + H2O = (2S,4S)-4-hydroxy-2,3,4,5-tetrahydrodipicolinate + NADH + H(+) [RHEA:35323]

Sub-pathway: LL-2,6-diaminopimelate from (S)-tetrahydrodipicolinate (succinylase route)
Step 1 of 3: 2,3,4,5-tetrahydropyridine-2,6-dicarboxylate N-succinyltransferase (EC 2.3.1.117). Genes: dapD (SAMN02745129_4194, A0A1M5YG17)
  (S)-2,3,4,5-tetrahydrodipicolinate + succinyl-CoA + H2O = (S)-2-succinylamino-6-oxoheptanedioate + CoA [RHEA:17325]
Step 3 of 3: succinyl-diaminopimelate desuccinylase (EC 3.5.1.18). Genes: dapE (SAMN02745129_4500, A0A1M5YV60)
  N-succinyl-(2S,6S)-2,6-diaminopimelate + H2O = (2S,6S)-2,6-diaminopimelate + succinate [RHEA:22608]

Sub-pathway: DL-2,6-diaminopimelate from LL-2,6-diaminopimelate
Step 1 of 1: diaminopimelate epimerase (EC 5.1.1.7). Genes: dapF (SAMN02745129_3625, A0A1M5XR07)
  (2S,6S)-2,6-diaminopimelate = meso-2,6-diaminopimelate [RHEA:15393]

Sub-pathway: L-lysine from DL-2,6-diaminopimelate
Step 1 of 1: diaminopimelate decarboxylase (EC 4.1.1.20). Genes: lysA (SAMN02745129_3624, A0A1M5XR31)
  meso-2,6-diaminopimelate + H(+) = L-lysine + CO2 [RHEA:15101]
